One subsystem of EMBL GEMs Parvularcula bermudensis HTCC2503, a genome-scale metabolic model of Parvularcula bermudensis HTCC2503: 58 reactions and 34 genes.
The model file names no subsystems; reactions are grouped by the subsystem or pathway that their identifiers have in BiGG, VMH, KEGG or MetaCyc, so a group may be only a fragment of its pathway.

- Adenosine + H+ + H2O -> Inosine + Ammonium in the cytosol. Adenosine deaminase (EC 3.5.4.4), encoded by WP_083811068.1.
- H2O + Inosine -> Hypoxanthine + D-Ribose in the cytosol. Inosine hydrolase (EC 3.2.2.8), no gene assigned.
- H2O + Hypoxanthine + Nicotinamide adenine dinucleotide -> H+ + Nicotinamide adenine dinucleotide - reduced + Xanthine in the cytosol. Hypoxanthine dehydrogenase (EC 1.17.1.4), encoded by WP_013301331.1 and WP_013301332.1.
- H2O + Nicotinamide adenine dinucleotide + Xanthine -> H+ + Nicotinamide adenine dinucleotide - reduced + Urate in the cytosol. Xanthine dehydrogenase (EC 1.17.1.4), encoded by WP_013301331.1 and WP_013301332.1.
- Hypoxanthine + 5-Phospho-alpha-D-ribose 1-diphosphate -> IMP + Diphosphate in the cytosol. Hypoxanthine phosphoribosyltransferase (Hypoxanthine) (EC 2.4.2.8), encoded by WP_041535202.1.
- AMP + ATP <-> 2 ADP in the cytosol. Adenylate kinase (EC 2.7.4.3), encoded by WP_013300936.1.
- AMP + GTP <-> ADP + GDP in the cytosol. Adentylate kinase (GTP) (EC 2.7.4.4), encoded by WP_013300936.1.
- ATP -> CAMP + Diphosphate in the cytosol. Adenylate cyclase (EC 4.6.1.1), no gene assigned.
- CAMP + H2O -> AMP + H+ in the cytosol. 3',5'-cyclic-nucleotide phosphodiesterase (EC 3.1.4.53), encoded by WP_013300510.1 or WP_013300575.1.
- Adenosine + ATP -> ADP + AMP + H+ in the cytosol. Adenosine kinase (EC 2.7.1.74), encoded by WP_013300155.1 or WP_013300936.1.
- Adenine + 5-Phospho-alpha-D-ribose 1-diphosphate -> AMP + Diphosphate in the cytosol. Adenine phosphoribosyltransferase (EC 2.4.2.8), encoded by WP_041534947.1.
- ATP + H+ + H2O -> ITP + Ammonium in the cytosol. ATP amine hydrolysis (spontaneous) (EC 3.5.4.18), spontaneous (no gene).
- AMP + ITP <-> ADP + IDP in the cytosol. Adentylate kinase (ITP), encoded by WP_013300936.1.
- H2O + ITP -> H+ + IMP + Diphosphate in the cytosol. Nucleoside triphosphate pyrophosphorylase (itp) (EC 3.6.1.8), encoded by WP_013299645.1.
- Cytosine + H+ + H2O -> Ammonium + Uracil in the cytosol. Cytosine deaminase (EC 3.5.4.1), encoded by WP_041535090.1.
- Deoxyuridine + Phosphate <-> 2-Deoxy-D-ribose 1-phosphate + Uracil in the cytosol. Deoxyuridine phosphorylase (EC 2.4.2.4), no gene assigned.
- Deoxyguanosine + Phosphate <-> 2-Deoxy-D-ribose 1-phosphate + Guanine in the cytosol. Purine-nucleoside phosphorylase (Deoxyguanosine) (EC 2.4.2.4), no gene assigned.
- Guanine + H+ + H2O -> Ammonium + Xanthine in the cytosol. Guanine deaminase (EC 3.5.4.3), encoded by WP_041534992.1.
- Guanine + 5-Phospho-alpha-D-ribose 1-diphosphate -> GMP + Diphosphate in the cytosol. Guanine phosphoribosyltransferase (EC 2.4.2.8), encoded by WP_041535202.1.
- ATP + GMP <-> ADP + GDP in the cytosol. Guanylate kinase (GMP:ATP) (EC 2.7.4.8), encoded by WP_013301266.1.
- ATP + Cytidine -> ADP + CMP + H+ in the cytosol. ATP:cytidine 5'-phosphotransferase (EC 2.7.1.48), no gene assigned.
- ATP + CMP <-> ADP + CDP in the cytosol. Cytidylate kinase (CMP) (EC 2.7.4.25), encoded by WP_041535405.1.
- ATP + CDP <-> ADP + CTP in the cytosol. Nucleoside-diphosphate kinase (ATP:CDP) (EC 2.7.4.6), encoded by WP_013300936.1 or WP_013301158.1.
- CTP + H2O -> CMP + H+ + Diphosphate in the cytosol. Nucleoside triphosphate pyrophosphorylase (ctp) (EC 3.6.1.8), encoded by WP_013300958.1 or WP_041535009.1.
- CDP + Reduced thioredoxin -> DCDP + H2O + Oxidized thioredoxin in the cytosol. Ribonucleoside-diphosphate reductase (CDP) (EC 1.17.4.1), encoded by WP_013299657.1 or WP_013299798.1 or WP_013300713.1.
- ATP + DCMP <-> ADP + DCDP in the cytosol. Cytidylate kinase (dCMP) (EC 2.7.4.25), encoded by WP_041535405.1.
- ATP + DCDP <-> ADP + DCTP in the cytosol. Nucleoside-diphosphate kinase (ATP:dCDP) (EC 2.7.4.6), encoded by WP_013300936.1 or WP_013301158.1.
- DCTP + H+ + H2O -> DUTP + Ammonium in the cytosol. DCTP deaminase (EC 3.5.4.13), encoded by WP_013299616.1.
- DUTP + H2O -> DUMP + H+ + Diphosphate in the cytosol. DUTP diphosphatase (EC 3.6.1.23), encoded by WP_013299963.1.
- DUMP + 5,10-Methylenetetrahydrofolate -> 7,8-Dihydrofolate + DTMP in the cytosol. Thymidylate synthase (EC 2.1.1.45), encoded by WP_013300668.1.
- ATP + DTMP <-> ADP + DTDP in the cytosol. DTMP kinase (EC 2.7.4.9), encoded by WP_013301245.1.
- ATP + DTDP <-> ADP + DTTP in the cytosol. Nucleoside-diphosphate kinase (ATP:dTDP) (EC 2.7.4.6), encoded by WP_013300936.1 or WP_013301158.1.
- DTTP + H2O -> DTMP + H+ + Diphosphate in the cytosol. Nucleoside triphosphate pyrophosphorylase (dttp) (EC 3.6.1.19), encoded by WP_013300958.1.
- ATP + DUDP <-> ADP + DUTP in the cytosol. Nucleoside-diphosphate kinase (ATP:dUDP) (EC 2.7.4.6), encoded by WP_013300936.1 or WP_013301158.1.
- DCTP + H2O -> DCMP + H+ + Diphosphate in the cytosol. Nucleoside triphosphate pyrophosphorylase (dctp) (EC 3.6.1.65), encoded by WP_013300958.1 or WP_041535009.1.
- 2 GTP -> 2 Diphosphate + Cyclic diguanosine monophosphate in the cytosol. Diguanylate cyclase, encoded by WP_013299331.1 or WP_013299530.1 or WP_013300130.1 or WP_013300575.1 or WP_013301387.1 or WP_083810916.1.
- ATP + Deoxyuridine -> ADP + DUMP + H+ in the cytosol. Deoxyuridine kinase (ATP:Deoxyuridine) (EC 2.7.1.21), no gene assigned.
- GTP + 2 H2O -> GMP + 2 H+ + 2 Phosphate in the cytosol. GTP diphosphohydrolase (EC 3.6.1.5), encoded by WP_013300703.1.
- GTP + H+ + H2O -> Ammonium + XTP in the cytosol. GTP amine hydrolysis (spontaneous), spontaneous (no gene).
- H2O + XTP -> H+ + Diphosphate + Xanthosine 5'-phosphate in the cytosol. Nucleoside triphosphate pyrophosphorylase (xtp) (EC 3.6.1.66), encoded by WP_013299645.1.
- H2O + 5-Phosphoguanylyl(3->5)guanosine -> 2 GMP + H+ in the cytosol. Linear diguanylate phosphodiesterase, no gene assigned.
- ATP + GDP <-> ADP + GTP in the cytosol. Nucleoside-diphosphate kinase (ATP:GDP) (EC 2.7.4.6), encoded by WP_013300936.1 or WP_013301158.1.
- ATP + UDP <-> ADP + UTP in the cytosol. Nucleoside-diphosphate kinase (ATP:UDP) (EC 2.7.4.6), encoded by WP_013300936.1 or WP_013301158.1.
- H2O + UTP -> H+ + Diphosphate + UMP in the cytosol. Nucleoside triphosphate pyrophosphorylase (utp) (EC 3.6.1.8), encoded by WP_013300958.1.
- ATP + UMP <-> ADP + UDP in the cytosol. UMP kinase (EC 2.7.4.4), encoded by WP_013299548.1 or WP_041535405.1.
- ATP + H+ + Nicotinate D-ribonucleotide <-> Deamino-NAD+ + Diphosphate in the cytosol. Nicotinate-nucleotide adenylyltransferase (EC 2.7.7.18), encoded by WP_013300077.1.
- GTP + H2O -> GMP + H+ + Diphosphate in the cytosol. Nucleoside triphosphate pyrophosphorylase (gtp) (EC 3.6.1.8), encoded by WP_013300958.1.
- ATP + H2O -> AMP + H+ + Diphosphate in the cytosol. Nucleoside triphosphate pyrophosphorylase (atp) (EC 3.6.1.8), encoded by WP_013300958.1.
- ADP + Reduced thioredoxin -> DADP + H2O + Oxidized thioredoxin in the cytosol. Ribonucleoside-diphosphate reductase (ADP) (EC 1.17.4.1), encoded by WP_013299657.1 or WP_013299798.1 or WP_013300713.1.
- ATP + DAMP <-> ADP + DADP in the cytosol. Deoxyadenylate kinase (EC 2.7.4.3), encoded by WP_013300936.1 or WP_013301612.1.
- ATP + DADP <-> ADP + DATP in the cytosol. Nucleoside-diphosphate kinase (ATP:dADP) (EC 2.7.4.6), encoded by WP_013300936.1 or WP_013301158.1.
- DATP + H2O -> DAMP + H+ + Diphosphate in the cytosol. Nucleoside triphosphate pyrophosphorylase (datp) (EC 3.6.1.19), encoded by WP_013300958.1.
- GDP + Reduced thioredoxin -> DGDP + H2O + Oxidized thioredoxin in the cytosol. Ribonucleoside-diphosphate reductase (GDP) (EC 1.17.4.1), encoded by WP_013299657.1 or WP_013299798.1 or WP_013300713.1.
- ATP + DGMP <-> ADP + DGDP in the cytosol. Deoxyguanylate kinase (dGMP:ATP) (EC 2.7.4.8), encoded by WP_013301266.1.
- ATP + DGDP <-> ADP + DGTP in the cytosol. Nucleoside-diphosphate kinase (ATP:dGDP) (EC 2.7.4.6), encoded by WP_013300936.1 or WP_013301158.1.
- DGTP + H2O -> DGMP + H+ + Diphosphate in the cytosol. Nucleoside triphosphate pyrophosphorylase (dgtp) (EC 3.6.1.19), encoded by WP_013300958.1.
- DGTP + H2O -> Deoxyguanosine + Inorganic triphosphate in the cytosol. Nucleoside triphosphate tripolyhydrolase (EC 3.1.5.1), encoded by WP_013300462.1.
- Reduced thioredoxin + UDP -> DUDP + H2O + Oxidized thioredoxin in the cytosol. Ribonucleoside-diphosphate reductase (UDP) (EC 1.17.4.1), encoded by WP_013299657.1 or WP_013299798.1 or WP_013300713.1.

Genes: WP_083811068.1, WP_013300936.1, WP_013300155.1, WP_041534947.1, WP_041535090.1, WP_041535405.1, WP_013301612.1, WP_013299616.1, WP_013301266.1, WP_013299331.1, WP_013299530.1, WP_013300130.1, WP_013300575.1, WP_013301387.1, WP_083810916.1, WP_013301245.1, WP_013299963.1, WP_013300703.1, WP_041534992.1, WP_041535202.1, WP_013301331.1, WP_013301332.1, WP_013301158.1, WP_013300077.1, WP_013300958.1, WP_013299645.1, WP_041535009.1, WP_013300462.1, WP_013300510.1, WP_013299657.1, WP_013299798.1, WP_013300713.1, WP_013300668.1, WP_013299548.1

Subsystem: Nucleotide Salvage Pathway